Regulon: 493420 targets
Species: Arabidopsis lyrata
Database: PlantRegMap
Method: promoter motif matches that lie in conserved elements or pass the FunTFBS conservation filter

Targets with a functional binding site (FunTFBS) (45):
311665, 313379, 315190, 325150, 350051, 472093, 472235, 473229, 473420, 474865, 475010, 475132, 478001, 479023, 480733, 481416, 481532, 484369, 484524, 485867, 487746, 488757, 490357, 490927, 490928,
492386, 494336, 495591, 901922, 904498, 916571, 918304, 919163, 921207, 924121, 924436, 924966, 926181, 930445, 933363, 933974, 942561, 943198, 945458, 949490

Targets with a motif in a conserved element (98):
473368 490196 496355 477021 477343 940266 471140 919242 481999 330841 941859 486488 476572 927823 495230 940242 492693 496873 471956 477561 479423 497045 358300 471662 950840
357817 496372 895611 355584 910483 476834 921043 927069 920668 906360 329506 324326 943572 944613 944731 904014 496904 492692 492773 312922 490316 471733 946435 925138 476086
339371 923179 906880 932171 496114 915976 473799 471085 488576 932856 924563 323026 937360 487465 951224 496246 471213 356659 897667 476812 477804 474153 939856 478202 471157
904852 471810 918924 355482 325157 493003 474991 495663 939469 483472 488361 945842 893515 477455 471808 939468 925475 479509 945773 483725 948334 474709 476404
